Organism: Oreochromis aureus. Proteins placed by automatic annotation (unreviewed entries).

Sub-pathway: xanthine from guanine
Step 1 of 1: guanine deaminase (EC 3.5.4.3). Genes: GDA (A0A668UT80)
  guanine + H2O + H(+) = xanthine + NH4(+) [RHEA:14665]

Pathway: guanine degradation (purine metabolism) in Oreochromis aureus.
